A KEGG organism pathway
Organism: Streptomyces glycanivorans (Prokaryotes > Bacteria > Actinomycetota > Streptomyces)
Projected from a reference pathway through KEGG orthologs, so not all of it need apply to this organism.
Only part of this genome's gene assignments is listed here.

Genes:
- rnc (P8A20_10020): ribonuclease III [K03685; EC 3.1.26.3]
- orn (P8A20_23150): oligoribonuclease [K13288; EC 3.1.-.-]

The pathway described above: Ribosome biogenesis in eukaryotes - Streptomyces glycanivorans
KEGG pathway sgly03008
Class: Genetic Information Processing > Translation

Ribosomes are the cellular factories responsible for making proteins. In eukaryotes, ribosome biogenesis involves the production and correct assembly of four rRNAs and about 80 ribosomal proteins. It requires hundreds of factors not present in the mature particle. In the absence of these proteins, ribosome biogenesis is stalled and cell growth is terminated even under optimal growth conditions. The primary pre-rRNA transcript is assembled into the 90S pre-ribosome, which contains both 40S and 60S assembly factors. Within this complex, the pre-rRNA is cleaved. pre-60S ribosomes are subjected to several sequential processing steps in the nucleoplasm involving numerous assembly intermediates before it is exported to the cytoplasm and matured into the 60S ribosomal subunit. The pre-40S ribosome is matured to the small ribosomal subunit in the cytoplasm by cleavage.
